Zpz_sc01918.1.g00050.1.am.mk targets (part 4 of 7)
Zoysia pacifica, PlantRegMap

Method: promoter motif matches that lie in conserved elements or pass the FunTFBS conservation filter

Targets with a motif in a conserved element, continued:
Zpz_sc05182.1.g00020.1.am.mk Zpz_sc00936.1.g00090.1.am.mk Zpz_sc00609.1.g00130.1.sm.mk Zpz_sc01338.1.g00110.1.am.mk Zpz_sc00690.1.g00230.1.sm.mkhc Zpz_sc00322.1.g00060.1.sm.mk Zpz_sc01273.1.g00090.1.am.mk Zpz_sc00374.1.g00310.1.sm.mkhc Zpz_sc00565.1.g00360.1.sm.mk Zpz_sc00695.1.g00100.1.sm.mkhc Zpz_sc01147.1.g00030.1.sm.mkhc Zpz_sc04278.1.g00010.1.sm.mkhc Zpz_sc00627.1.g00260.1.sm.mkhc Zpz_sc00633.1.g00090.1.sm.mk Zpz_sc00812.1.g00010.1.am.mk Zpz_sc00777.1.g00310.1.sm.mkhc Zpz_sc00244.1.g00240.1.sm.mkhc Zpz_sc04471.1.g00010.1.am.mk Zpz_sc00779.1.g00060.1.sm.mk Zpz_sc04875.1.g00020.1.sm.mkhc Zpz_sc01742.1.g00030.1.am.mk Zpz_sc00209.1.g00230.1.am.mkhc Zpz_sc03992.1.g00050.1.am.mk Zpz_sc00309.1.g00030.1.sm.mkhc Zpz_sc01598.1.g00160.1.am.mk
Zpz_sc00830.1.g00080.1.sm.mkhc Zpz_sc02067.1.g00030.1.sm.mkhc Zpz_sc03732.1.g00040.1.am.mk Zpz_sc00058.1.g00180.1.am.mk Zpz_sc03258.1.g00030.1.sm.mkhc Zpz_sc00134.1.g00510.1.sm.mk Zpz_sc01301.1.g00090.1.sm.mkhc Zpz_sc04202.1.g00010.1.am.mk Zpz_sc02243.1.g00110.1.sm.mkhc Zpz_sc01188.1.g00170.1.am.mk Zpz_sc00001.1.g00370.1.am.mk Zpz_sc01377.1.g00010.1.am.mk Zpz_sc03545.1.g00070.1.am.mk Zpz_sc00012.1.g00760.1.am.mk Zpz_sc03500.1.g00030.1.sm.mkhc Zpz_sc02370.1.g00090.1.am.mk Zpz_sc02367.1.g00050.1.am.mk Zpz_sc01156.1.g00040.1.am.mk Zpz_sc00239.1.g00200.1.sm.mkhc Zpz_sc01580.1.g00050.1.sm.mkhc Zpz_sc00595.1.g00090.1.sm.mkhc Zpz_sc00014.1.g00180.1.sm.mk Zpz_sc00817.1.g00290.1.am.mk Zpz_sc00650.1.g00270.1.sm.mk Zpz_sc02124.1.g00140.1.sm.mkhc
Zpz_sc00654.1.g00060.1.sm.mkhc Zpz_sc05000.1.g00050.1.am.mk Zpz_sc02662.1.g00080.1.sm.mkhc Zpz_sc01463.1.g00060.1.sm.mk Zpz_sc00527.1.g00380.1.sm.mk Zpz_sc02268.1.g00080.1.sm.mkhc Zpz_sc00793.1.g00010.1.am.mk Zpz_sc00535.1.g00050.1.am.mk Zpz_sc01060.1.g00040.1.sm.mkhc Zpz_sc00161.1.g00220.1.sm.mkhc Zpz_sc03018.1.g00060.1.am.mk Zpz_sc01021.1.g00050.1.sm.mkhc Zpz_sc01729.1.g00150.1.sm.mkhc Zpz_sc04330.1.g00040.1.am.mk Zpz_sc00046.1.g00770.1.sm.mkhc Zpz_sc00088.1.g00580.1.am.mk Zpz_sc00893.1.g00180.1.sm.mk Zpz_sc00301.1.g00280.1.am.mkhc Zpz_sc01770.1.g00100.1.sm.mk Zpz_sc00278.1.g00300.1.am.mk Zpz_sc01944.1.g00060.1.sm.mk Zpz_sc02465.1.g00010.1.am.mk Zpz_sc00033.1.g00290.1.am.mk Zpz_sc02563.1.g00070.1.sm.mk Zpz_sc02257.1.g00080.1.sm.mkhc
Zpz_sc03580.1.g00040.1.sm.mk Zpz_sc00037.1.g00190.1.sm.mkhc Zpz_sc00079.1.g00160.1.sm.mkhc Zpz_sc01553.1.g00180.1.am.mk Zpz_sc00595.1.g00310.1.am.mk Zpz_sc00084.1.g00450.1.sm.mkhc Zpz_sc02857.1.g00010.1.sm.mkhc Zpz_sc00017.1.g00080.1.am.mk Zpz_sc04388.1.g00030.1.sm.mk Zpz_sc00907.1.g00030.1.sm.mkhc Zpz_sc01414.1.g00060.1.sm.mk Zpz_sc00576.1.g00060.1.sm.mkhc Zpz_sc01141.1.g00070.1.sm.mkhc Zpz_sc01491.1.g00130.1.sm.mk Zpz_sc02336.1.g00090.1.am.mk Zpz_sc02840.1.g00030.1.am.mk Zpz_sc00416.1.g00110.1.sm.mk Zpz_sc02966.1.g00030.1.es.mkhc Zpz_sc00470.1.g00250.1.am.mk Zpz_sc00051.1.g00190.1.sm.mkhc Zpz_sc00998.1.g00250.1.am.mk Zpz_sc00756.1.g00030.1.am.mk Zpz_sc00045.1.g00380.1.sm.mk Zpz_sc03540.1.g00020.1.sm.mk Zpz_sc01587.1.g00010.1.am.mkhc
Zpz_sc04633.1.g00050.1.sm.mk Zpz_sc00496.1.g00190.1.am.mk Zpz_sc01803.1.g00150.1.sm.mk Zpz_sc02278.1.g00040.1.sm.mkhc Zpz_sc02054.1.g00060.1.am.mk Zpz_sc01951.1.g00040.1.sm.mkhc Zpz_sc02941.1.g00010.1.sm.mk Zpz_sc00167.1.g00080.1.sm.mkhc Zpz_sc00175.1.g00030.1.sm.mkhc Zpz_sc00313.1.g00190.1.am.mk Zpz_sc00730.1.g00090.1.am.mkhc Zpz_sc00391.1.g00290.1.sm.mkhc Zpz_sc00029.1.g00620.1.sm.mkhc Zpz_sc00003.1.g01900.1.am.mk Zpz_sc03539.1.g00060.1.am.mkhc Zpz_sc01633.1.g00180.1.sm.mkhc Zpz_sc00555.1.g00120.1.am.mkhc Zpz_sc01138.1.g00010.1.sm.mkhc Zpz_sc00928.1.g00040.1.sm.mkhc Zpz_sc01266.1.g00070.1.sm.mkhc Zpz_sc01007.1.g00050.1.sm.mkhc Zpz_sc00919.1.g00180.1.sm.mk Zpz_sc01101.1.g00130.1.sm.mkhc Zpz_sc03019.1.g00010.1.am.mk Zpz_sc00887.1.g00110.1.sm.mk
Zpz_sc01845.1.g00060.1.sm.mkhc Zpz_sc02562.1.g00060.1.sm.mk Zpz_sc00108.1.g00170.1.sm.mkhc Zpz_sc01746.1.g00080.1.sm.mk Zpz_sc00765.1.g00080.1.es.mkhc Zpz_sc04223.1.g00040.1.sm.mkhc Zpz_sc03603.1.g00050.1.sm.mkhc Zpz_sc00630.1.g00080.1.sm.mkhc Zpz_sc00316.1.g00160.1.am.mkhc Zpz_sc03752.1.g00040.1.am.mk Zpz_sc01073.1.g00010.1.am.mk Zpz_sc01467.1.g00060.1.sm.mkhc Zpz_sc02443.1.g00150.1.sm.mkhc Zpz_sc00356.1.g00380.1.am.mk Zpz_sc01927.1.g00010.1.am.mk Zpz_sc00073.1.g00020.1.sm.mkhc Zpz_sc01699.1.g00080.1.sm.mkhc Zpz_sc04088.1.g00020.1.am.mk Zpz_sc00003.1.g01840.1.sm.mkhc Zpz_sc00472.1.g00200.1.sm.mkhc Zpz_sc02350.1.g00030.1.am.mk Zpz_sc00196.1.g00340.1.am.mk Zpz_sc00563.1.g00070.1.am.mk Zpz_sc00557.1.g00010.1.am.mk Zpz_sc00237.1.g00440.1.sm.mk
Zpz_sc01148.1.g00160.1.sm.mk Zpz_sc01305.1.g00140.1.sm.mk Zpz_sc00013.1.g00050.1.sm.mkhc Zpz_sc03371.1.g00050.1.sm.mkhc Zpz_sc00565.1.g00190.1.sm.mkhc Zpz_sc00847.1.g00080.1.sm.mkhc Zpz_sc03639.1.g00010.1.sm.mk Zpz_sc01050.1.g00020.1.sm.mk Zpz_sc00486.1.g00260.1.sm.mk Zpz_sc04474.1.g00010.1.am.mk Zpz_sc01008.1.g00290.1.am.mk Zpz_sc04297.1.g00020.1.am.mk Zpz_sc00111.1.g00230.1.am.mk Zpz_sc00004.1.g01130.1.sm.mkhc Zpz_sc01269.1.g00140.1.sm.mkhc Zpz_sc01999.1.g00070.1.sm.mkhc Zpz_sc02291.1.g00030.1.sm.mkhc Zpz_sc00188.1.g00190.1.sm.mk Zpz_sc00088.1.g00210.1.am.mkhc Zpz_sc00026.1.g00030.1.am.mk Zpz_sc03776.1.g00010.1.am.mk Zpz_sc00292.1.g00360.1.am.mkhc Zpz_sc02528.1.g00100.1.sm.mkhc Zpz_sc01700.1.g00070.1.sm.mk Zpz_sc01324.1.g00050.1.sm.mk
Zpz_sc00889.1.g00050.1.am.mk Zpz_sc00165.1.g00190.1.sm.mkhc Zpz_sc03260.1.g00020.1.am.mk Zpz_sc00003.1.g00650.1.am.mk Zpz_sc01276.1.g00210.1.am.mk Zpz_sc01894.1.g00170.1.sm.mkhc Zpz_sc03623.1.g00050.1.am.mk Zpz_sc02713.1.g00060.1.am.mk Zpz_sc03830.1.g00030.1.sm.mk Zpz_sc00201.1.g00220.1.sm.mk Zpz_sc02765.1.g00060.1.sm.mkhc Zpz_sc03085.1.g00100.1.am.mk Zpz_sc01623.1.g00040.1.am.mk Zpz_sc00443.1.g00170.1.sm.mkhc Zpz_sc00829.1.g00020.1.am.mk Zpz_sc01207.1.g00190.1.am.mk Zpz_sc00782.1.g00200.1.am.mk Zpz_sc00834.1.g00170.1.am.mkhc Zpz_sc00764.1.g00040.1.sm.mkhc Zpz_sc01707.1.g00130.1.am.mk Zpz_sc01301.1.g00160.1.am.mk Zpz_sc01658.1.g00050.1.am.mk Zpz_sc00557.1.g00210.1.am.mk Zpz_sc00916.1.g00040.1.sm.mk Zpz_sc01416.1.g00130.1.am.mk
Zpz_sc00018.1.g00380.1.am.mk Zpz_sc00604.1.g00010.1.sm.mk Zpz_sc01479.1.g00120.1.sm.mkhc Zpz_sc00900.1.g00180.1.am.mkhc Zpz_sc00220.1.g00320.1.sm.mk Zpz_sc00035.1.g00710.1.sm.mk Zpz_sc01306.1.g00080.1.sm.mkhc Zpz_sc00713.1.g00010.1.sm.mk Zpz_sc00024.1.g00090.1.sm.mkhc Zpz_sc00242.1.g00260.1.am.mk Zpz_sc01318.1.g00100.1.sm.mkhc Zpz_sc01850.1.g00100.1.sm.mkhc Zpz_sc00496.1.g00130.1.sm.mkhc Zpz_sc00696.1.g00010.1.am.mk Zpz_sc00876.1.g00140.1.sm.mk Zpz_sc01563.1.g00060.1.sm.mk Zpz_sc01095.1.g00160.1.am.mk Zpz_sc00278.1.g00340.1.am.mk Zpz_sc01339.1.g00120.1.sm.mkhc Zpz_sc01928.1.g00090.1.am.mk Zpz_sc00261.1.g00550.1.sm.mk Zpz_sc00318.1.g00050.1.sm.mk Zpz_sc00157.1.g00070.1.sm.mk Zpz_sc03726.1.g00040.1.am.mk Zpz_sc00907.1.g00110.1.sm.mkhc
Zpz_sc03840.1.g00010.1.am.mk Zpz_sc01844.1.g00030.1.am.mk Zpz_sc04193.1.g00020.1.am.mk Zpz_sc00107.1.g00210.1.sm.mkhc Zpz_sc04499.1.g00010.1.am.mk Zpz_sc00288.1.g00040.1.am.mkhc Zpz_sc00385.1.g00570.1.sm.mk Zpz_sc00057.1.g00450.1.am.mkhc Zpz_sc00074.1.g00400.1.sm.mkhc Zpz_sc00645.1.g00290.1.sm.mk Zpz_sc03660.1.g00040.1.sm.mk Zpz_sc00354.1.g00150.1.sm.mk Zpz_sc02339.1.g00020.1.am.mk Zpz_sc01296.1.g00260.1.sm.mkhc Zpz_sc03281.1.g00070.1.am.mk Zpz_sc02712.1.g00090.1.sm.mk Zpz_sc02656.1.g00040.1.sm.mk Zpz_sc04521.1.g00030.1.am.mk Zpz_sc01696.1.g00150.1.sm.mk Zpz_sc00086.1.g00710.1.am.mk Zpz_sc00413.1.g00090.1.am.mk Zpz_sc01825.1.g00090.1.sm.mkhc Zpz_sc00339.1.g00130.1.sm.mkhc Zpz_sc00124.1.g00390.1.sm.mk Zpz_sc02020.1.g00080.1.es.mkhc
Zpz_sc02733.1.g00020.1.am.mkhc Zpz_sc00897.1.g00170.1.sm.mkhc Zpz_sc01253.1.g00120.1.am.mkhc Zpz_sc00666.1.g00010.1.sm.mkhc Zpz_sc01682.1.g00080.1.sm.mk Zpz_sc01373.1.g00210.1.sm.mkhc Zpz_sc01044.1.g00010.1.am.mkhc Zpz_sc00858.1.g00120.1.sm.mkhc Zpz_sc02947.1.g00030.1.sm.mk Zpz_sc03021.1.g00080.1.am.mk Zpz_sc00363.1.g00060.1.sm.mkhc Zpz_sc02227.1.g00040.1.sm.mk Zpz_sc00985.1.g00120.1.am.mk Zpz_sc00197.1.g00130.1.sm.mkhc Zpz_sc04512.1.g00040.1.am.mk Zpz_sc00866.1.g00050.1.sm.mkhc Zpz_sc02563.1.g00050.1.sm.mk Zpz_sc04684.1.g00010.1.am.mk Zpz_sc00007.1.g01340.1.am.mk Zpz_sc00588.1.g00130.1.am.mk Zpz_sc03740.1.g00080.1.am.mk Zpz_sc00316.1.g00020.1.sm.mk Zpz_sc04068.1.g00040.1.sm.mkhc Zpz_sc00361.1.g00110.1.am.mkhc Zpz_sc00485.1.g00170.1.sm.mkhc
Zpz_sc00060.1.g00930.1.am.mkhc Zpz_sc01305.1.g00180.1.am.mk Zpz_sc00313.1.g00180.1.sm.mk Zpz_sc00595.1.g00320.1.am.mk Zpz_sc00104.1.g00200.1.sm.mkhc Zpz_sc00286.1.g00390.1.sm.mk Zpz_sc02479.1.g00050.1.am.mkhc Zpz_sc00514.1.g00250.1.am.mk Zpz_sc00068.1.g00350.1.am.mkhc Zpz_sc03569.1.g00010.1.am.mk Zpz_sc02095.1.g00140.1.sm.mkhc Zpz_sc00001.1.g01410.1.am.mkhc Zpz_sc03363.1.g00060.1.am.mk Zpz_sc03130.1.g00100.1.sm.mkhc Zpz_sc00096.1.g00190.1.sm.mk Zpz_sc00717.1.g00200.1.sm.mkhc Zpz_sc00013.1.g00510.1.sm.mk Zpz_sc00534.1.g00120.1.sm.mkhc Zpz_sc00632.1.g00350.1.am.mkhc Zpz_sc00734.1.g00040.1.sm.mk Zpz_sc00115.1.g00180.1.am.mk Zpz_sc01229.1.g00010.1.am.mk Zpz_sc00004.1.g01600.1.sm.mk Zpz_sc01305.1.g00120.1.sm.mkhc Zpz_sc00171.1.g00180.1.am.mk
Zpz_sc00069.1.g00270.1.am.mk Zpz_sc01945.1.g00030.1.sm.mk Zpz_sc01297.1.g00020.1.am.mkhc Zpz_sc02581.1.g00090.1.am.mk Zpz_sc04861.1.g00010.1.am.mkhc Zpz_sc01229.1.g00130.1.am.mk Zpz_sc00150.1.g00470.1.am.mk Zpz_sc01213.1.g00120.1.am.mk Zpz_sc00358.1.g00250.1.sm.mkhc Zpz_sc00109.1.g00240.1.am.mk Zpz_sc00279.1.g00500.1.sm.mkhc Zpz_sc00355.1.g00350.1.sm.mk Zpz_sc00121.1.g00340.1.sm.mk Zpz_sc00103.1.g00730.1.am.mk Zpz_sc00081.1.g00020.1.sm.mkhc Zpz_sc01534.1.g00080.1.sm.mkhc Zpz_sc00615.1.g00110.1.sm.mk Zpz_sc01662.1.g00210.1.am.mk Zpz_sc00124.1.g00590.1.sm.mkhc Zpz_sc00121.1.g00630.1.am.mkhc Zpz_sc00358.1.g00220.1.sm.mkhc Zpz_sc04131.1.g00020.1.sm.mk Zpz_sc01845.1.g00050.1.am.mk Zpz_sc00292.1.g00210.1.sm.mkhc Zpz_sc01687.1.g00150.1.sm.mkhc
Zpz_sc01254.1.g00200.1.sm.mkhc Zpz_sc02826.1.g00020.1.sm.mkhc Zpz_sc01427.1.g00150.1.sm.mkhc Zpz_sc00076.1.g00140.1.sm.mk Zpz_sc00365.1.g00250.1.sm.mkhc Zpz_sc02258.1.g00120.1.sm.mkhc Zpz_sc00798.1.g00140.1.am.mk Zpz_sc00157.1.g00290.1.am.mk Zpz_sc05026.1.g00010.1.am.mk Zpz_sc01962.1.g00060.1.sm.mk Zpz_sc00448.1.g00100.1.sm.mk Zpz_sc00289.1.g00080.1.sm.mkhc Zpz_sc01556.1.g00130.1.sm.mkhc Zpz_sc01211.1.g00270.1.am.mk Zpz_sc00371.1.g00280.1.sm.mk Zpz_sc00134.1.g00580.1.sm.mk Zpz_sc02051.1.g00020.1.am.mkhc Zpz_sc00124.1.g00600.1.sm.mk Zpz_sc01104.1.g00110.1.sm.mk Zpz_sc01198.1.g00180.1.sm.mk Zpz_sc03737.1.g00030.1.am.mk Zpz_sc03672.1.g00010.1.sm.mk Zpz_sc04189.1.g00050.1.sm.mkhc Zpz_sc00161.1.g00180.1.sm.mkhc Zpz_sc02070.1.g00070.1.sm.mkhc
Zpz_sc02898.1.g00050.1.am.mk Zpz_sc00281.1.g00120.1.sm.mk Zpz_sc00232.1.g00360.1.sm.mkhc Zpz_sc00798.1.g00210.1.am.mk Zpz_sc00553.1.g00190.1.am.mk Zpz_sc00172.1.g00360.1.am.mkhc Zpz_sc00527.1.g00280.1.sm.mk Zpz_sc00095.1.g00270.1.am.mkhc Zpz_sc00522.1.g00240.1.sm.mk Zpz_sc00646.1.g00060.1.am.mk Zpz_sc00209.1.g00550.1.sm.mkhc Zpz_sc00016.1.g00440.1.sm.mkhc Zpz_sc01656.1.g00010.1.am.mk Zpz_sc00916.1.g00210.1.sm.mkhc Zpz_sc00561.1.g00110.1.sm.mk Zpz_sc00283.1.g00020.1.sm.mkhc Zpz_sc00177.1.g00150.1.sm.mkhc Zpz_sc01588.1.g00070.1.am.mk Zpz_sc02953.1.g00010.1.am.mk Zpz_sc03383.1.g00040.1.am.mkhc Zpz_sc01573.1.g00070.1.sm.mkhc Zpz_sc00274.1.g00090.1.am.mk Zpz_sc01280.1.g00050.1.am.mkhc Zpz_sc00016.1.g00150.1.sm.mk Zpz_sc00050.1.g00090.1.sm.mkhc
Zpz_sc00251.1.g00250.1.am.mkhc Zpz_sc00321.1.g00120.1.am.mk Zpz_sc03448.1.g00080.1.sm.mk Zpz_sc02493.1.g00120.1.sm.mkhc Zpz_sc00111.1.g00110.1.sm.mkhc Zpz_sc00521.1.g00430.1.sm.mk Zpz_sc05037.1.g00030.1.sm.mk Zpz_sc00003.1.g00090.1.am.mk Zpz_sc01685.1.g00080.1.sm.mkhc Zpz_sc00798.1.g00020.1.am.mk Zpz_sc00134.1.g00610.1.sm.mkhc Zpz_sc00358.1.g00200.1.am.mk Zpz_sc00607.1.g00210.1.am.mk Zpz_sc01937.1.g00090.1.sm.mk Zpz_sc00033.1.g00060.1.am.mk Zpz_sc02922.1.g00050.1.am.mk Zpz_sc00724.1.g00040.1.am.mk Zpz_sc01654.1.g00020.1.sm.mk Zpz_sc04886.1.g00010.1.sm.mk Zpz_sc00188.1.g00410.1.sm.mk Zpz_sc00420.1.g00090.1.sm.mk Zpz_sc00039.1.g00080.1.am.mk Zpz_sc04109.1.g00040.1.am.mk Zpz_sc00025.1.g00310.1.sm.mkhc Zpz_sc00856.1.g00040.1.am.mk
Zpz_sc01255.1.g00090.1.sm.mk Zpz_sc00659.1.g00290.1.am.mk Zpz_sc02893.1.g00020.1.sm.mkhc Zpz_sc02447.1.g00100.1.sm.mk Zpz_sc00999.1.g00090.1.sm.mkhc Zpz_sc00480.1.g00260.1.sm.mkhc Zpz_sc01842.1.g00060.1.am.mkhc Zpz_sc03775.1.g00020.1.am.mk Zpz_sc01708.1.g00030.1.am.mk Zpz_sc00844.1.g00070.1.am.mkhc Zpz_sc00090.1.g00690.1.am.mk Zpz_sc01229.1.g00140.1.am.mk Zpz_sc01397.1.g00170.1.am.mk Zpz_sc00213.1.g00020.1.am.mk Zpz_sc02448.1.g00030.1.sm.mk Zpz_sc03678.1.g00050.1.sm.mkhc Zpz_sc01296.1.g00190.1.sm.mk Zpz_sc03810.1.g00040.1.sm.mk Zpz_sc00556.1.g00300.1.am.mk Zpz_sc04223.1.g00050.1.sm.mk Zpz_sc02459.1.g00030.1.am.mk Zpz_sc01416.1.g00080.1.sm.mkhc Zpz_sc02133.1.g00130.1.sm.mk Zpz_sc00121.1.g00280.1.am.mk Zpz_sc00385.1.g00460.1.sm.mkhc
Zpz_sc00548.1.g00040.1.sm.mk Zpz_sc01680.1.g00060.1.am.mk Zpz_sc00110.1.g00420.1.sm.mkhc Zpz_sc00768.1.g00090.1.sm.mkhc Zpz_sc00135.1.g00300.1.am.mk Zpz_sc02839.1.g00080.1.sm.mkhc Zpz_sc00242.1.g00020.1.sm.mk Zpz_sc00146.1.g00560.1.sm.mk Zpz_sc00363.1.g00390.1.sm.mk Zpz_sc00046.1.g00560.1.am.mkhc Zpz_sc01647.1.g00190.1.sm.mkhc Zpz_sc00018.1.g00390.1.sm.mkhc Zpz_sc00433.1.g00100.1.sm.mk Zpz_sc02097.1.g00060.1.sm.mk Zpz_sc03845.1.g00020.1.am.mk Zpz_sc01518.1.g00050.1.sm.mkhc Zpz_sc00300.1.g00030.1.sm.mkhc Zpz_sc02118.1.g00050.1.sm.mk Zpz_sc02024.1.g00030.1.am.mk Zpz_sc02759.1.g00030.1.sm.mkhc Zpz_sc00946.1.g00180.1.sm.mkhc Zpz_sc00675.1.g00130.1.am.mk Zpz_sc01714.1.g00030.1.sm.mk Zpz_sc01638.1.g00020.1.sm.mk Zpz_sc03643.1.g00020.1.sm.mk
Zpz_sc02359.1.g00090.1.am.mk Zpz_sc00644.1.g00270.1.am.mk Zpz_sc00045.1.g00210.1.sm.mk Zpz_sc00001.1.g02560.1.am.mkhc Zpz_sc00168.1.g00280.1.sm.mk Zpz_sc00411.1.g00300.1.sm.mkhc Zpz_sc00052.1.g00210.1.sm.mkhc Zpz_sc00155.1.g00030.1.am.mkhc Zpz_sc01914.1.g00140.1.am.mk Zpz_sc00062.1.g00090.1.am.mk Zpz_sc00955.1.g00010.1.sm.mk Zpz_sc00172.1.g00230.1.sm.mkhc Zpz_sc00650.1.g00320.1.am.mk Zpz_sc00013.1.g00110.1.sm.mkhc Zpz_sc00003.1.g00610.1.sm.mk Zpz_sc00047.1.g00450.1.sm.mk Zpz_sc01915.1.g00010.1.sm.mkhc Zpz_sc02625.1.g00060.1.am.mk Zpz_sc00055.1.g00100.1.sm.mk Zpz_sc00865.1.g00100.1.sm.mkhc Zpz_sc00187.1.g00540.1.am.mkhc Zpz_sc01294.1.g00040.1.sm.mkhc Zpz_sc00210.1.g00510.1.sm.mk Zpz_sc00435.1.g00120.1.am.mk Zpz_sc02438.1.g00080.1.am.mk
Zpz_sc00083.1.g00420.1.sm.mkhc Zpz_sc02842.1.g00020.1.am.mkhc Zpz_sc00009.1.g00340.1.am.mk Zpz_sc00811.1.g00220.1.sm.mkhc Zpz_sc04110.1.g00030.1.am.mkhc Zpz_sc00171.1.g00380.1.am.mk Zpz_sc03682.1.g00040.1.am.mk Zpz_sc00633.1.g00200.1.am.mk Zpz_sc02934.1.g00090.1.am.mkhc Zpz_sc02701.1.g00030.1.am.mk Zpz_sc01629.1.g00010.1.sm.mkhc Zpz_sc01375.1.g00020.1.sm.mkhc Zpz_sc00058.1.g00470.1.am.mk Zpz_sc00143.1.g00270.1.sm.mkhc Zpz_sc00546.1.g00310.1.sm.mk Zpz_sc00879.1.g00010.1.am.mk Zpz_sc00778.1.g00120.1.am.mk Zpz_sc03187.1.g00010.1.sm.mkhc Zpz_sc01064.1.g00010.1.sm.mk Zpz_sc01129.1.g00100.1.am.mk Zpz_sc00691.1.g00180.1.am.mkhc Zpz_sc01096.1.g00200.1.sm.mk Zpz_sc00101.1.g00010.1.sm.mkhc Zpz_sc00979.1.g00170.1.sm.mk Zpz_sc00957.1.g00280.1.sm.mk
Zpz_sc02108.1.g00060.1.am.mk Zpz_sc00240.1.g00220.1.sm.mk Zpz_sc01711.1.g00060.1.sm.mkhc Zpz_sc02409.1.g00060.1.am.mk Zpz_sc00775.1.g00040.1.am.mk Zpz_sc05008.1.g00020.1.sm.mk Zpz_sc04707.1.g00050.1.am.mk Zpz_sc00724.1.g00050.1.sm.mkhc Zpz_sc00031.1.g01160.1.sm.mkhc Zpz_sc01723.1.g00100.1.sm.mk Zpz_sc00663.1.g00300.1.sm.mk Zpz_sc01211.1.g00280.1.es.mkhc Zpz_sc00027.1.g00180.1.sm.mkhc Zpz_sc01413.1.g00020.1.sm.mk Zpz_sc03170.1.g00020.1.am.mkhc Zpz_sc00523.1.g00140.1.am.mk Zpz_sc00196.1.g00500.1.sm.mkhc Zpz_sc05100.1.g00020.1.am.mk Zpz_sc00097.1.g00480.1.sm.mk Zpz_sc01068.1.g00140.1.sm.mkhc Zpz_sc00008.1.g01030.1.sm.mkhc Zpz_sc04353.1.g00010.1.am.mkhc Zpz_sc03257.1.g00020.1.sm.mkhc Zpz_sc00058.1.g00150.1.am.mk Zpz_sc01165.1.g00200.1.sm.mkhc
Zpz_sc01122.1.g00110.1.sm.mkhc Zpz_sc00486.1.g00330.1.sm.mkhc Zpz_sc01802.1.g00070.1.am.mkhc Zpz_sc03873.1.g00050.1.sm.mkhc Zpz_sc03960.1.g00010.1.sm.mkhc Zpz_sc00553.1.g00290.1.sm.mkhc Zpz_sc01579.1.g00090.1.sm.mkhc Zpz_sc00111.1.g00610.1.am.mkhc Zpz_sc03752.1.g00030.1.sm.mk Zpz_sc01843.1.g00080.1.am.mk Zpz_sc03896.1.g00030.1.sm.mk Zpz_sc00168.1.g00390.1.sm.mkhc Zpz_sc00371.1.g00050.1.sm.mkhc Zpz_sc00856.1.g00230.1.am.mk Zpz_sc00004.1.g01140.1.sm.mk Zpz_sc01414.1.g00050.1.sm.mkhc Zpz_sc02153.1.g00150.1.am.mk Zpz_sc00676.1.g00030.1.sm.mk Zpz_sc03745.1.g00010.1.am.mkhc Zpz_sc01027.1.g00110.1.sm.mk Zpz_sc00304.1.g00060.1.sm.mk Zpz_sc03501.1.g00070.1.am.mk Zpz_sc01162.1.g00080.1.sm.mkhc Zpz_sc00301.1.g00100.1.am.mk Zpz_sc01272.1.g00240.1.sm.mk
Zpz_sc01508.1.g00020.1.es.mkhc Zpz_sc01150.1.g00110.1.sm.mkhc Zpz_sc00850.1.g00200.1.am.mk Zpz_sc00209.1.g00240.1.sm.mk Zpz_sc00157.1.g00550.1.am.mk Zpz_sc01482.1.g00200.1.sm.mkhc Zpz_sc02219.1.g00040.1.sm.mkhc Zpz_sc01733.1.g00120.1.sm.mkhc Zpz_sc00158.1.g00090.1.am.mkhc Zpz_sc00269.1.g00270.1.sm.mkhc Zpz_sc00046.1.g00840.1.am.mk Zpz_sc04650.1.g00030.1.am.mk Zpz_sc02997.1.g00050.1.sm.mkhc Zpz_sc01576.1.g00140.1.sm.mkhc Zpz_sc01635.1.g00050.1.sm.mk Zpz_sc00775.1.g00250.1.sm.mk Zpz_sc03420.1.g00010.1.am.mk Zpz_sc00546.1.g00250.1.sm.mkhc Zpz_sc02493.1.g00070.1.am.mk Zpz_sc01296.1.g00240.1.es.mkhc Zpz_sc00167.1.g00250.1.am.mk Zpz_sc00175.1.g00160.1.am.mk Zpz_sc00414.1.g00090.1.sm.mkhc Zpz_sc00228.1.g00150.1.sm.mk Zpz_sc01086.1.g00100.1.sm.mkhc
Zpz_sc01350.1.g00080.1.am.mkhc Zpz_sc00142.1.g00480.1.am.mk Zpz_sc00546.1.g00070.1.am.mk Zpz_sc00134.1.g00550.1.sm.mkhc Zpz_sc00842.1.g00060.1.am.mkhc Zpz_sc00157.1.g00720.1.am.mk Zpz_sc01148.1.g00040.1.sm.mkhc Zpz_sc00095.1.g00130.1.sm.mkhc Zpz_sc02281.1.g00100.1.am.mkhc Zpz_sc02594.1.g00090.1.sm.mkhc Zpz_sc00011.1.g00530.1.am.mk Zpz_sc00666.1.g00130.1.am.mkhc Zpz_sc00097.1.g00120.1.sm.mkhc Zpz_sc01840.1.g00040.1.sm.mkhc Zpz_sc02256.1.g00050.1.sm.mk Zpz_sc02712.1.g00100.1.am.mk Zpz_sc01745.1.g00160.1.sm.mkhc Zpz_sc00652.1.g00320.1.am.mkhc Zpz_sc03187.1.g00040.1.sm.mk Zpz_sc02210.1.g00030.1.sm.mkhc Zpz_sc00209.1.g00420.1.sm.mkhc Zpz_sc00435.1.g00140.1.am.mk Zpz_sc00004.1.g01100.1.sm.mkhc Zpz_sc00721.1.g00160.1.sm.mk Zpz_sc01808.1.g00160.1.sm.mkhc
Zpz_sc01430.1.g00120.1.am.mk Zpz_sc01431.1.g00190.1.sm.mk Zpz_sc03055.1.g00120.1.am.mk Zpz_sc02071.1.g00080.1.am.mkhc Zpz_sc03628.1.g00070.1.am.mk Zpz_sc00372.1.g00190.1.sm.mkhc Zpz_sc01467.1.g00100.1.sm.mk Zpz_sc01753.1.g00050.1.sm.mkhc Zpz_sc00196.1.g00470.1.am.mk Zpz_sc00854.1.g00340.1.am.mk Zpz_sc00626.1.g00010.1.sm.mkhc Zpz_sc00327.1.g00240.1.sm.mkhc Zpz_sc00559.1.g00180.1.sm.mkhc Zpz_sc01119.1.g00030.1.sm.mkhc Zpz_sc01373.1.g00020.1.sm.mkhc Zpz_sc02092.1.g00160.1.am.mk Zpz_sc00794.1.g00230.1.am.mk Zpz_sc01871.1.g00050.1.sm.mkhc Zpz_sc00246.1.g00530.1.am.mk Zpz_sc04512.1.g00010.1.sm.mkhc Zpz_sc00414.1.g00140.1.sm.mk Zpz_sc00033.1.g00630.1.sm.mkhc Zpz_sc01164.1.g00140.1.am.mk Zpz_sc01555.1.g00070.1.sm.mkhc Zpz_sc00097.1.g00070.1.am.mk
Zpz_sc00657.1.g00330.1.sm.mkhc Zpz_sc00893.1.g00070.1.sm.mk Zpz_sc01093.1.g00170.1.am.mk Zpz_sc00146.1.g00380.1.am.mk Zpz_sc02155.1.g00080.1.sm.mkhc Zpz_sc03333.1.g00090.1.sm.mkhc Zpz_sc00090.1.g00420.1.am.mk Zpz_sc00530.1.g00210.1.sm.mkhc Zpz_sc00465.1.g00210.1.sm.mkhc Zpz_sc01527.1.g00160.1.sm.mkhc Zpz_sc00506.1.g00170.1.am.mk Zpz_sc04278.1.g00050.1.sm.mk Zpz_sc00327.1.g00040.1.sm.mk Zpz_sc00227.1.g00280.1.sm.mkhc Zpz_sc02270.1.g00050.1.am.mk Zpz_sc01886.1.g00100.1.sm.mk Zpz_sc00058.1.g00080.1.sm.mkhc Zpz_sc02621.1.g00070.1.am.mk Zpz_sc01579.1.g00050.1.am.mk Zpz_sc01108.1.g00060.1.am.mk Zpz_sc01657.1.g00110.1.sm.mkhc Zpz_sc03497.1.g00020.1.am.mk Zpz_sc03306.1.g00070.1.am.mk Zpz_sc02764.1.g00050.1.sm.mkhc Zpz_sc01352.1.g00170.1.am.mk
Zpz_sc00232.1.g00300.1.sm.mk Zpz_sc00358.1.g00010.1.am.mk Zpz_sc00024.1.g00710.1.am.mk Zpz_sc00854.1.g00200.1.sm.mk Zpz_sc01852.1.g00060.1.sm.mk Zpz_sc01733.1.g00070.1.sm.mk Zpz_sc00468.1.g00120.1.sm.mk Zpz_sc00237.1.g00160.1.sm.mkhc Zpz_sc01256.1.g00090.1.sm.mkhc Zpz_sc02679.1.g00040.1.am.mk Zpz_sc01963.1.g00160.1.sm.mkhc Zpz_sc01609.1.g00060.1.am.mk Zpz_sc01422.1.g00120.1.sm.mkhc Zpz_sc00547.1.g00190.1.sm.mk Zpz_sc00079.1.g00400.1.am.mk Zpz_sc02891.1.g00040.1.am.mk Zpz_sc00024.1.g00480.1.am.mkhc Zpz_sc04068.1.g00030.1.sm.mk Zpz_sc02705.1.g00080.1.sm.mkhc Zpz_sc02625.1.g00050.1.sm.mkhc Zpz_sc00760.1.g00230.1.sm.mk Zpz_sc00793.1.g00020.1.sm.mk Zpz_sc03343.1.g00050.1.sm.mk Zpz_sc00252.1.g00160.1.sm.mkhc Zpz_sc02606.1.g00070.1.sm.mkhc
Zpz_sc02908.1.g00020.1.sm.mkhc Zpz_sc00016.1.g00180.1.am.mkhc Zpz_sc00045.1.g00040.1.sm.mkhc Zpz_sc01819.1.g00090.1.sm.mk Zpz_sc00972.1.g00070.1.sm.mk Zpz_sc00011.1.g00840.1.es.mkhc Zpz_sc01312.1.g00090.1.sm.mkhc Zpz_sc01311.1.g00090.1.am.mk Zpz_sc00304.1.g00300.1.am.mkhc Zpz_sc00264.1.g00260.1.sm.mkhc Zpz_sc04531.1.g00010.1.sm.mk Zpz_sc00780.1.g00070.1.am.mk Zpz_sc00544.1.g00180.1.am.mk Zpz_sc00016.1.g00350.1.sm.mk Zpz_sc02235.1.g00030.1.sm.mkhc Zpz_sc00854.1.g00030.1.sm.mk Zpz_sc00139.1.g00260.1.sm.mk Zpz_sc03523.1.g00090.1.sm.mk Zpz_sc00919.1.g00160.1.am.mk Zpz_sc00841.1.g00240.1.sm.mkhc Zpz_sc00091.1.g00110.1.sm.mkhc Zpz_sc00268.1.g00350.1.am.mk Zpz_sc00906.1.g00160.1.am.mk Zpz_sc00418.1.g00300.1.sm.mkhc Zpz_sc00501.1.g00250.1.sm.mk
Zpz_sc01483.1.g00200.1.sm.mkhc Zpz_sc00090.1.g00630.1.am.mk Zpz_sc00210.1.g00500.1.am.mk Zpz_sc00027.1.g00530.1.sm.mkhc Zpz_sc00843.1.g00110.1.sm.mkhc Zpz_sc00045.1.g00410.1.sm.mk Zpz_sc00892.1.g00090.1.sm.mkhc Zpz_sc00015.1.g00600.1.sm.mk Zpz_sc03142.1.g00060.1.sm.mkhc Zpz_sc00975.1.g00020.1.am.mk Zpz_sc00301.1.g00230.1.am.mk Zpz_sc03024.1.g00100.1.sm.mk Zpz_sc00796.1.g00130.1.sm.mkhc Zpz_sc00469.1.g00030.1.am.mk Zpz_sc02310.1.g00010.1.sm.mkhc Zpz_sc00999.1.g00030.1.sm.mk Zpz_sc03112.1.g00010.1.am.mk Zpz_sc04589.1.g00020.1.am.mk Zpz_sc00856.1.g00090.1.sm.mkhc Zpz_sc00298.1.g00220.1.sm.mkhc Zpz_sc00239.1.g00420.1.am.mk Zpz_sc00004.1.g01150.1.am.mk Zpz_sc00091.1.g00460.1.sm.mkhc Zpz_sc01051.1.g00140.1.sm.mkhc Zpz_sc00315.1.g00460.1.sm.mkhc
Zpz_sc02535.1.g00060.1.sm.mk Zpz_sc00219.1.g00060.1.am.mk Zpz_sc00025.1.g00490.1.sm.mkhc Zpz_sc00242.1.g00460.1.sm.mk Zpz_sc01425.1.g00140.1.sm.mk Zpz_sc01223.1.g00070.1.sm.mk Zpz_sc00090.1.g00580.1.am.mk Zpz_sc00271.1.g00150.1.am.mk Zpz_sc01866.1.g00130.1.sm.mkhc Zpz_sc00313.1.g00020.1.sm.mkhc Zpz_sc00527.1.g00390.1.am.mk Zpz_sc01429.1.g00170.1.am.mk Zpz_sc00007.1.g00430.1.am.mkhc Zpz_sc03825.1.g00020.1.am.mk Zpz_sc00857.1.g00340.1.sm.mk Zpz_sc00235.1.g00170.1.am.mk Zpz_sc02189.1.g00040.1.sm.mkhc Zpz_sc00309.1.g00380.1.sm.mkhc Zpz_sc01801.1.g00090.1.am.mkhc Zpz_sc00703.1.g00100.1.am.mk Zpz_sc01006.1.g00100.1.sm.mkhc Zpz_sc02730.1.g00060.1.am.mk Zpz_sc00134.1.g00650.1.sm.mkhc Zpz_sc02860.1.g00050.1.sm.mk Zpz_sc02677.1.g00050.1.am.mk
Zpz_sc01367.1.g00020.1.am.mkhc Zpz_sc02629.1.g00030.1.sm.mkhc Zpz_sc00020.1.g01090.1.sm.mk Zpz_sc00015.1.g01020.1.sm.mkhc Zpz_sc00046.1.g00200.1.sm.mk Zpz_sc03118.1.g00110.1.sm.mkhc Zpz_sc00017.1.g00650.1.am.mkhc Zpz_sc00699.1.g00210.1.am.mkhc Zpz_sc03484.1.g00030.1.sm.mk Zpz_sc00409.1.g00020.1.sm.mkhc Zpz_sc00699.1.g00310.1.am.mk Zpz_sc00258.1.g00470.1.sm.mk Zpz_sc00704.1.g00060.1.sm.mkhc Zpz_sc00482.1.g00040.1.sm.mkhc Zpz_sc00990.1.g00110.1.sm.mk Zpz_sc03314.1.g00070.1.sm.mkhc Zpz_sc00069.1.g00360.1.sm.mkhc Zpz_sc03346.1.g00030.1.am.mk Zpz_sc00438.1.g00260.1.es.mkhc Zpz_sc02395.1.g00100.1.sm.mkhc Zpz_sc04684.1.g00020.1.sm.mkhc Zpz_sc00004.1.g00880.1.sm.mk Zpz_sc03622.1.g00020.1.sm.mkhc Zpz_sc00350.1.g00060.1.am.mk Zpz_sc00007.1.g01430.1.sm.mk
Zpz_sc02968.1.g00040.1.am.mk Zpz_sc00414.1.g00370.1.am.mk Zpz_sc03485.1.g00010.1.sm.mk Zpz_sc00546.1.g00090.1.am.mk Zpz_sc02427.1.g00070.1.sm.mk Zpz_sc00548.1.g00060.1.sm.mkhc Zpz_sc03130.1.g00010.1.am.mk Zpz_sc00744.1.g00120.1.sm.mkhc Zpz_sc03462.1.g00030.1.am.mk Zpz_sc00127.1.g00030.1.am.mk Zpz_sc00072.1.g00520.1.sm.mk Zpz_sc00675.1.g00180.1.am.mkhc Zpz_sc00140.1.g00140.1.sm.mkhc Zpz_sc01109.1.g00190.1.sm.mk Zpz_sc01479.1.g00180.1.sm.mkhc Zpz_sc00006.1.g00080.1.sm.mkhc Zpz_sc05022.1.g00030.1.am.mk Zpz_sc00232.1.g00180.1.sm.mkhc Zpz_sc00645.1.g00160.1.am.mk Zpz_sc00298.1.g00360.1.sm.mk Zpz_sc04086.1.g00010.1.am.mk Zpz_sc00137.1.g00350.1.am.mk Zpz_sc00407.1.g00090.1.sm.mkhc Zpz_sc00282.1.g00450.1.am.mkhc Zpz_sc03909.1.g00030.1.sm.mk
Zpz_sc00001.1.g01400.1.am.mk Zpz_sc00915.1.g00100.1.am.mk Zpz_sc00991.1.g00140.1.sm.mkhc Zpz_sc02088.1.g00080.1.sm.mk Zpz_sc03640.1.g00070.1.sm.mk Zpz_sc02791.1.g00010.1.am.mk Zpz_sc00039.1.g00650.1.sm.mkhc Zpz_sc00528.1.g00170.1.sm.mkhc Zpz_sc04070.1.g00020.1.sm.mk Zpz_sc00354.1.g00160.1.am.mk Zpz_sc02268.1.g00050.1.am.mk Zpz_sc01161.1.g00090.1.am.mkhc Zpz_sc00310.1.g00290.1.sm.mkhc Zpz_sc01658.1.g00120.1.sm.mkhc Zpz_sc00004.1.g01320.1.am.mk Zpz_sc01794.1.g00040.1.am.mk Zpz_sc00684.1.g00110.1.es.mkhc Zpz_sc00309.1.g00260.1.sm.mkhc Zpz_sc04516.1.g00010.1.am.mk Zpz_sc02792.1.g00050.1.sm.mkhc Zpz_sc01070.1.g00150.1.sm.mkhc Zpz_sc01105.1.g00120.1.sm.mkhc Zpz_sc02333.1.g00030.1.sm.mk Zpz_sc02699.1.g00030.1.sm.mkhc Zpz_sc01429.1.g00040.1.am.mk
Zpz_sc01722.1.g00010.1.am.mkhc Zpz_sc01057.1.g00150.1.sm.mk Zpz_sc01067.1.g00010.1.sm.mk Zpz_sc00080.1.g00220.1.am.mkhc Zpz_sc00844.1.g00240.1.sm.mkhc Zpz_sc00097.1.g00420.1.sm.mk Zpz_sc01502.1.g00150.1.am.mk Zpz_sc00117.1.g00140.1.am.mk Zpz_sc03580.1.g00090.1.am.mk Zpz_sc04943.1.g00010.1.am.mk Zpz_sc03587.1.g00010.1.sm.mk Zpz_sc00003.1.g00590.1.sm.mk Zpz_sc00733.1.g00280.1.am.mk Zpz_sc00444.1.g00090.1.am.mk Zpz_sc00491.1.g00330.1.sm.mkhc Zpz_sc04400.1.g00040.1.am.mk Zpz_sc02676.1.g00030.1.am.mk Zpz_sc01055.1.g00140.1.sm.mkhc Zpz_sc01218.1.g00120.1.am.mkhc Zpz_sc00069.1.g00090.1.am.mk Zpz_sc00527.1.g00170.1.sm.mkhc Zpz_sc03521.1.g00020.1.sm.mkhc Zpz_sc00258.1.g00400.1.am.mk Zpz_sc03601.1.g00050.1.am.mk Zpz_sc02118.1.g00110.1.sm.mk
Zpz_sc00524.1.g00220.1.am.mk Zpz_sc00180.1.g00060.1.sm.mkhc Zpz_sc00367.1.g00090.1.sm.mkhc Zpz_sc01771.1.g00100.1.sm.mk Zpz_sc00103.1.g00150.1.sm.mk Zpz_sc01494.1.g00120.1.am.mkhc Zpz_sc00161.1.g00210.1.am.mk Zpz_sc02902.1.g00030.1.am.mk Zpz_sc01740.1.g00040.1.sm.mk Zpz_sc02086.1.g00050.1.am.mk Zpz_sc01897.1.g00050.1.sm.mk Zpz_sc00341.1.g00080.1.am.mk Zpz_sc00140.1.g00490.1.am.mkhc Zpz_sc00089.1.g00090.1.am.mkhc Zpz_sc00017.1.g01500.1.sm.mkhc Zpz_sc00706.1.g00090.1.am.mk Zpz_sc00385.1.g00350.1.sm.mk Zpz_sc00419.1.g00050.1.sm.mkhc Zpz_sc01432.1.g00010.1.sm.mk Zpz_sc00889.1.g00310.1.sm.mkhc Zpz_sc00622.1.g00090.1.am.mk Zpz_sc00074.1.g00270.1.sm.mk Zpz_sc00856.1.g00260.1.am.mk Zpz_sc03364.1.g00010.1.sm.mkhc Zpz_sc01148.1.g00130.1.sm.mk
Zpz_sc01531.1.g00030.1.am.mk Zpz_sc02761.1.g00030.1.sm.mkhc Zpz_sc04567.1.g00040.1.sm.mk Zpz_sc00077.1.g00800.1.am.mk Zpz_sc01204.1.g00090.1.am.mk Zpz_sc01610.1.g00080.1.am.mk Zpz_sc00911.1.g00220.1.am.mkhc Zpz_sc00918.1.g00240.1.am.mk Zpz_sc01430.1.g00100.1.sm.mkhc Zpz_sc00418.1.g00160.1.sm.mkhc Zpz_sc00013.1.g00540.1.sm.mkhc Zpz_sc00905.1.g00140.1.sm.mkhc Zpz_sc01455.1.g00090.1.am.mk Zpz_sc00086.1.g00700.1.sm.mkhc Zpz_sc00717.1.g00050.1.am.mk Zpz_sc02678.1.g00090.1.sm.mk Zpz_sc04642.1.g00010.1.am.mk Zpz_sc01826.1.g00020.1.am.mk Zpz_sc00068.1.g00310.1.am.mk Zpz_sc02117.1.g00120.1.sm.mk Zpz_sc01793.1.g00180.1.am.mk Zpz_sc00732.1.g00110.1.sm.mkhc Zpz_sc00127.1.g00320.1.sm.mkhc Zpz_sc00414.1.g00040.1.am.mk Zpz_sc02785.1.g00030.1.am.mk
Zpz_sc01148.1.g00210.1.am.mk Zpz_sc01143.1.g00120.1.sm.mkhc Zpz_sc01602.1.g00010.1.sm.mk Zpz_sc00686.1.g00220.1.sm.mkhc Zpz_sc01350.1.g00190.1.sm.mk Zpz_sc02996.1.g00010.1.am.mk Zpz_sc03748.1.g00020.1.sm.mk Zpz_sc01241.1.g00050.1.sm.mk Zpz_sc00434.1.g00080.1.sm.mkhc Zpz_sc01112.1.g00230.1.es.mkhc Zpz_sc00113.1.g00010.1.sm.mk Zpz_sc00853.1.g00070.1.am.mk Zpz_sc02856.1.g00010.1.am.mk Zpz_sc02955.1.g00100.1.am.mk Zpz_sc00764.1.g00290.1.am.mk Zpz_sc00791.1.g00080.1.sm.mkhc Zpz_sc00001.1.g02010.1.sm.mkhc Zpz_sc03111.1.g00100.1.sm.mk Zpz_sc00238.1.g00360.1.am.mkhc Zpz_sc01032.1.g00060.1.sm.mk Zpz_sc00919.1.g00010.1.am.mk Zpz_sc02563.1.g00010.1.sm.mk Zpz_sc01413.1.g00010.1.sm.mk Zpz_sc00032.1.g00770.1.am.mk Zpz_sc01862.1.g00160.1.am.mk
Zpz_sc00316.1.g00130.1.sm.mk Zpz_sc01286.1.g00080.1.sm.mkhc Zpz_sc02834.1.g00020.1.sm.mkhc Zpz_sc03075.1.g00040.1.sm.mk Zpz_sc01729.1.g00120.1.sm.mk Zpz_sc03491.1.g00070.1.sm.mkhc Zpz_sc00644.1.g00250.1.sm.mkhc Zpz_sc01517.1.g00040.1.sm.mk Zpz_sc01484.1.g00040.1.sm.mkhc Zpz_sc01527.1.g00070.1.sm.mkhc Zpz_sc03991.1.g00010.1.am.mk Zpz_sc00053.1.g00140.1.am.mk Zpz_sc01785.1.g00120.1.sm.mkhc Zpz_sc00810.1.g00140.1.sm.mkhc Zpz_sc00055.1.g00250.1.am.mk Zpz_sc01467.1.g00070.1.am.mk Zpz_sc01135.1.g00140.1.sm.mk Zpz_sc01633.1.g00040.1.am.mk Zpz_sc00017.1.g01460.1.am.mk Zpz_sc03837.1.g00070.1.sm.mk Zpz_sc00225.1.g00260.1.sm.mkhc Zpz_sc00176.1.g00020.1.am.mk Zpz_sc00736.1.g00040.1.sm.mkhc Zpz_sc01182.1.g00080.1.am.mk Zpz_sc00041.1.g00300.1.am.mk
Zpz_sc03887.1.g00040.1.sm.mkhc Zpz_sc00001.1.g00780.1.sm.mk Zpz_sc00001.1.g00840.1.am.mk Zpz_sc00499.1.g00100.1.sm.mk Zpz_sc00258.1.g00160.1.sm.mkhc Zpz_sc01597.1.g00020.1.sm.mk Zpz_sc00650.1.g00330.1.am.mk Zpz_sc05055.1.g00020.1.sm.mkhc Zpz_sc03004.1.g00090.1.am.mk Zpz_sc03007.1.g00120.1.am.mk Zpz_sc00849.1.g00120.1.sm.mkhc Zpz_sc03775.1.g00030.1.am.mk Zpz_sc00150.1.g00010.1.am.mk Zpz_sc04040.1.g00040.1.sm.mk Zpz_sc00358.1.g00160.1.sm.mkhc Zpz_sc03188.1.g00040.1.am.mkhc Zpz_sc01032.1.g00230.1.am.mk Zpz_sc01417.1.g00070.1.sm.mkhc Zpz_sc00120.1.g00680.1.sm.mkhc Zpz_sc01443.1.g00120.1.sm.mk Zpz_sc03640.1.g00040.1.sm.mk Zpz_sc00155.1.g00360.1.am.mkhc Zpz_sc01988.1.g00140.1.am.mk Zpz_sc00052.1.g00300.1.am.mkhc Zpz_sc01091.1.g00050.1.am.mk
Zpz_sc00890.1.g00150.1.am.mkhc Zpz_sc02799.1.g00020.1.am.mk Zpz_sc01184.1.g00070.1.sm.mk Zpz_sc00461.1.g00340.1.sm.mk Zpz_sc00609.1.g00220.1.sm.mk Zpz_sc01596.1.g00050.1.am.mk Zpz_sc00419.1.g00340.1.am.mk Zpz_sc00908.1.g00110.1.sm.mk Zpz_sc03074.1.g00050.1.sm.mk Zpz_sc04642.1.g00020.1.sm.mk Zpz_sc00169.1.g00530.1.sm.mkhc Zpz_sc01906.1.g00070.1.am.mk Zpz_sc00017.1.g00750.1.sm.mkhc Zpz_sc05147.1.g00040.1.am.mk Zpz_sc00802.1.g00160.1.am.mkhc Zpz_sc00472.1.g00060.1.am.mkhc Zpz_sc03344.1.g00030.1.sm.mk Zpz_sc00712.1.g00010.1.am.mk Zpz_sc02371.1.g00120.1.sm.mkhc Zpz_sc01720.1.g00150.1.am.mk Zpz_sc01360.1.g00040.1.am.mk Zpz_sc04806.1.g00020.1.am.mkhc Zpz_sc02967.1.g00040.1.sm.mk Zpz_sc00097.1.g00790.1.am.mk Zpz_sc00069.1.g00080.1.es.mkhc
Zpz_sc00111.1.g00160.1.am.mkhc Zpz_sc00426.1.g00200.1.sm.mkhc Zpz_sc00653.1.g00110.1.am.mk Zpz_sc00074.1.g00690.1.sm.mk Zpz_sc00181.1.g00150.1.sm.mkhc Zpz_sc03597.1.g00010.1.am.mk Zpz_sc04026.1.g00050.1.sm.mkhc Zpz_sc01547.1.g00110.1.am.mk Zpz_sc00084.1.g00110.1.sm.mk Zpz_sc00889.1.g00100.1.sm.mkhc Zpz_sc00283.1.g00160.1.sm.mk Zpz_sc00275.1.g00450.1.sm.mkhc Zpz_sc01229.1.g00160.1.sm.mk Zpz_sc01749.1.g00060.1.am.mk Zpz_sc00356.1.g00220.1.am.mk Zpz_sc01681.1.g00120.1.sm.mkhc Zpz_sc00149.1.g00620.1.am.mk Zpz_sc00209.1.g00310.1.sm.mkhc Zpz_sc01559.1.g00180.1.sm.mkhc Zpz_sc00957.1.g00070.1.sm.mk Zpz_sc00266.1.g00220.1.am.mk Zpz_sc01419.1.g00110.1.sm.mkhc Zpz_sc02833.1.g00050.1.sm.mkhc Zpz_sc01027.1.g00130.1.sm.mkhc Zpz_sc03070.1.g00030.1.am.mk
